Organism: Nonomuraea aridisoli. Proteins placed by automatic annotation (unreviewed entries).

Sub-pathway: menaquinol from 1,4-dihydroxy-2-naphthoate
Step 1 of 2: 1,4-dihydroxy-2-naphthoate polyprenyltransferase (EC 2.5.1.74). Genes: menA (C1J01_45735, A0A2W2DUZ9)
  an all-trans-polyprenyl diphosphate + 1,4-dihydroxy-2-naphthoate + H(+) = a 2-demethylmenaquinol + CO2 + diphosphate [RHEA:26478]
Step 2 of 2: demethylmenaquinone methyltransferase (EC 2.1.1.163). Genes: menG (C1J01_02545, A0A2W2F436)
  a 2-demethylmenaquinol + S-adenosyl-L-methionine = a menaquinol + S-adenosyl-L-homocysteine + H(+) [RHEA:42640]

Not placed at a step:
Member: o-succinylbenzoate synthase (EC 4.2.1.113). Genes: menC (C1J01_02945, A0A2W2FBG5)
  (1R,6R)-6-hydroxy-2-succinyl-cyclohexa-2,4-diene-1-carboxylate = 2-succinylbenzoate + H2O [RHEA:10196]
Member: 2-succinyl-5-enolpyruvyl-6-hydroxy-3-cyclohexene-1-carboxylic-acid synthase (EC 2.2.1.9). Genes: menD (C1J01_02940, A0A2W2F0P3)
  isochorismate + 2-oxoglutarate + H(+) = 5-enolpyruvoyl-6-hydroxy-2-succinyl-cyclohex-3-ene-1-carboxylate + CO2 [RHEA:25593]
Member: 1,4-dihydroxy-2-naphthoyl-CoA synthase (EC 4.1.3.36). Genes: menB (C1J01_05840, A0A2W2F018)
  2-succinylbenzoyl-CoA + H(+) = 1,4-dihydroxy-2-naphthoyl-CoA + H2O [RHEA:26562]
Other members. Genes: menC (C1J01_07575, A0A2W2F7V8)

Pathway: menaquinone biosynthesis (quinol/quinone metabolism) in Nonomuraea aridisoli.
